Glycolysis in Stachybotrys chartarum IBT 7711

Class: Carbohydrate degradation. Proteins placed by automatic annotation (unreviewed entries).

Sub-pathway: D-glyceraldehyde 3-phosphate and glycerone phosphate from D-glucose
Step 1 of 4: hexokinase (EC 2.7.1.1). Genes: S7711_08935 (A0A084AI07)
  a D-hexose + ATP = a D-hexose 6-phosphate + ADP + H(+) [RHEA:22740]
  D-fructose + ATP = D-fructose 6-phosphate + ADP + H(+) [RHEA:16125]
Step 2 of 4: glucose-6-phosphate isomerase (EC 5.3.1.9). Genes: pgi (S7711_03501, A0A084AFY3)
  alpha-D-glucose 6-phosphate = beta-D-fructose 6-phosphate [RHEA:11816]
Step 3 of 4: 6-phosphofructokinase (EC 2.7.1.11). Genes: S7711_05565 (A0A084AKA6)
  beta-D-fructose 6-phosphate + ATP = beta-D-fructose 1,6-bisphosphate + ADP + H(+) [RHEA:16109]
Step 4 of 4: fructose-bisphosphate aldolase (EC 4.1.2.13). Genes: S7711_08978 (A0A084AX09), S7711_07907 (A0A084B5W5)
  beta-D-fructose 1,6-bisphosphate = D-glyceraldehyde 3-phosphate + dihydroxyacetone phosphate [RHEA:14729]

Sub-pathway: D-glyceraldehyde 3-phosphate from glycerone phosphate
Step 1 of 1: triose-phosphate isomerase (EC 5.3.1.1). Genes: S7711_07213 (A0A084AKK3), S7711_04101 (A0A084AR57)
  D-glyceraldehyde 3-phosphate = dihydroxyacetone phosphate [RHEA:18585]

Sub-pathway: pyruvate from D-glyceraldehyde 3-phosphate
Step 1 of 5: glyceraldehyde-3-phosphate dehydrogenase (phosphorylating) (EC 1.2.1.12); glyceraldehyde-3-phosphate dehydrogenase (NAD(P)(+)) (phosphorylating) (EC 1.2.1.59). Genes: S7711_06586 (A0A084AYN9)
  D-glyceraldehyde 3-phosphate + phosphate + NAD(+) = (2R)-3-phospho-glyceroyl phosphate + NADH + H(+) [RHEA:10300]
Step 3 of 5: phosphoglycerate mutase (2,3-diphosphoglycerate-dependent) (EC 5.4.2.11); phosphoglycerate mutase (2,3-diphosphoglycerate-independent) (EC 5.4.2.12). Genes: S7711_04286 (A0A084AJB0)
  (2R)-2-phosphoglycerate = (2R)-3-phosphoglycerate [RHEA:15901]
Step 4 of 5: phosphopyruvate hydratase (EC 4.2.1.11). Genes: S7711_08106 (A0A084B261)
  (2R)-2-phosphoglycerate = phosphoenolpyruvate + H2O [RHEA:10164]
Step 5 of 5: pyruvate kinase (EC 2.7.1.40). Genes: S7711_07524 (A0A084AK67)
  pyruvate + ATP = phosphoenolpyruvate + ADP + H(+) [RHEA:18157]

Not placed at a step:
Other members. Genes: S7711_05234 (A0A084ANK1), S7711_00655 (A0A084AU08), S7711_03571 (A0A084B1S6)
